MapMan bin: Enzyme classification > EC_2 transferases > EC_2.6 transferase transferring nitrogenous group
Species: Populus trichocarpa
Database: MapMan bin assignment (PLAZA 5.0)
Identifier: 50.2.6
Parent bin: Enzyme classification > EC_2 transferases

Genes assigned to this bin (2):
- LOC7457136 (alanine--glyoxylate aminotransferase 2 homolog 1, mitochondrial)
- Potri.005G082100
